Protoheme biosynthesis in Streptomyces marincola

Class: Porphyrin-containing compound metabolism. Proteins placed by automatic annotation (unreviewed entries).

Member: coproporphyrinogen III oxidase (coproporphyrin-forming) (EC 1.3.3.15). Genes: CAG99_03570 (A0A1W7CTG5)
  coproporphyrinogen III + 3 O2 = coproporphyrin III + 3 H2O2 [RHEA:43436]
Member: coproporphyrin ferrochelatase (EC 4.99.1.9). Genes: cpfC (CAG99_03940, A0A1W7CTS0)
  Fe-coproporphyrin III + 2 H(+) = coproporphyrin III + Fe(2+) [RHEA:49572]
